Pentose phosphate pathway in Roseibium alexandrii DFL-11

Class: Carbohydrate degradation. Proteins placed by automatic annotation (unreviewed entries).

Sub-pathway: D-ribose 5-phosphate from D-ribulose 5-phosphate (non-oxidative stage)
Step 1 of 1: ribose-5-phosphate isomerase (EC 5.3.1.6). Genes: rpiA (SADFL11_932, A0A5E8GUV6)
  aldehydo-D-ribose 5-phosphate = D-ribulose 5-phosphate [RHEA:14657]

Sub-pathway: D-glyceraldehyde 3-phosphate and beta-D-fructose 6-phosphate from D-ribose 5-phosphate and D-xylulose 5-phosphate (non-oxidative stage)
Step 2 of 3: transaldolase (EC 2.2.1.2). Genes: tal (SADFL11_5138, A0A5E8H8V8)
  D-sedoheptulose 7-phosphate + D-glyceraldehyde 3-phosphate = D-erythrose 4-phosphate + beta-D-fructose 6-phosphate [RHEA:17053]

Sub-pathway: D-ribulose 5-phosphate from D-glucose 6-phosphate (oxidative stage)
Step 1 of 3: glucose-6-phosphate dehydrogenase (NADP(+)) (EC 1.1.1.49); glucose-6-phosphate dehydrogenase [NAD(P)(+)] (EC 1.1.1.363). Genes: zwf (SADFL11_5009, A0A5E8H6U0)
  D-glucose 6-phosphate + NADP(+) = 6-phospho-D-glucono-1,5-lactone + NADPH + H(+) [RHEA:15841]
Step 3 of 3: phosphogluconate dehydrogenase (NADP(+)-dependent, decarboxylating) (EC 1.1.1.44). Genes: SADFL11_3785 (A0A5E8H346)
  6-phospho-D-gluconate + NADP(+) = D-ribulose 5-phosphate + CO2 + NADPH [RHEA:10116]
